EMBL GEMs Catenuloplanes japonicus NRRL B 16061: Pyruvate metabolism
Organism: Catenuloplanes japonicus NRRL B 16061
13 reactions and 15 genes.
The model file names no subsystems; reactions are grouped by the subsystem or pathway that their identifiers have in BiGG, VMH, KEGG or MetaCyc, so a group may be only a fragment of its pathway.

- Acetate + ATP <=> Acetyl phosphate + ADP in the cytosol. Acetate kinase (EC 2.7.2.15), encoded by WP_033345534.1.
- Acetyl-CoA + Phosphate <=> Acetyl phosphate + CoA in the cytosol. Phosphotransacetylase (EC 2.3.1.8), encoded by WP_085067193.1.
- Acetate + ATP + CoA => Acetyl-CoA + AMP + Diphosphate in the cytosol. Acetyl-CoA synthetase (EC 6.2.1.1), encoded by WP_033339225.1 or WP_033339639.1.
- Acetaldehyde + CoA + NAD+ <=> Acetyl-CoA + H+ + NADH in the cytosol. Acetaldehyde dehydrogenase (acetylating) (EC 1.2.1.10), encoded by WP_085066630.1.
- Acetyl-CoA + 2 H+ + 2 NADH => CoA + Ethanol + 2 NAD+ in the cytosol. Acetaldehyde dehydrogenase, encoded by WP_085066630.1.
- Ethanol + NAD+ <=> Acetaldehyde + H+ + NADH in the cytosol. Alcohol dehydrogenase (ethanol) (EC 1.1.1.71), encoded by WP_033337644.1 or WP_033341261.1 or WP_085066630.1 or WP_085066656.1 or WP_085066789.1.
- Acetaldehyde + H+ + NADH => Ethanol + NAD+ in the cytosol. Alcohol dehydrogenase  reverse rxn  acetaldehyde   ethanol (EC 1.1.1.71), encoded by WP_033337644.1 or WP_033341261.1 or WP_085066630.1 or WP_085066656.1.
- L-Lactate <=> D-Lactate in the cytosol. Lactate racemase (EC 5.1.2.1), no gene assigned.
- Reduced glutathione + D-Lactaldehyde + NAD+ <=> H+ + (R)-S-Lactoylglutathione + NADH in the cytosol. D-Lactaldehyde NAD+ oxidoreductase (glutathione-formylating), encoded by WP_085066789.1.
- H+ + Oxaloacetate => CO2 + Pyruvate in the cytosol. Oxaloacetate decarboxylase (EC 4.1.1.3), encoded by WP_033339791.1.
- CoA + Pyruvate => Acetyl-CoA + Formate in the cytosol. Pyruvate formate lyase (EC 2.3.1.54), encoded by WP_051799009.1 or (WP_033342579.1 and WP_051799009.1).
- CoA + H+ + Pyruvate + Flavodoxin (oxidized) - obsolete => Acetyl-CoA + CO2 + Flavodoxin (reduced) - obsolete in the cytosol. Pyruvate flavodoxin oxidoreductase (EC 1.2.7.-, 1.2.7.1), encoded by WP_063746877.1 and WP_085066283.1.
- H+ + Pyruvate => Acetaldehyde + CO2 in the cytosol. Pyruvate decarboxylase (EC 4.1.1.1), encoded by WP_033342010.1.